XMP biosynthesis via de novo pathway in Acidihalobacter yilgarnensis

Class: Purine metabolism. Proteins placed by automatic annotation (unreviewed entries).

Sub-pathway: XMP from IMP
Step 1 of 1: IMP dehydrogenase (EC 1.1.1.205). Genes: guaB (BI364_08135, A0A1D8INA0)
  IMP + NAD(+) + H2O = XMP + NADH + H(+) [RHEA:11708]
